A KEGG organism pathway
Organism: Streptococcus ruminicola (Prokaryotes > Bacteria > Bacilli > Streptococcus)
Derived from the reference map by orthology, which does not show that the pathway is active here.

Reactions:
* 2-Phosphoglycolate => Glycolate. 2-Phosphoglycolate + H2O <=> Glycolate + Orthophosphate (R01334, EC 3.1.3.18). Catalysed by phosphoglycolate phosphatase: GPZ88_04210.
* Glycine => L-Serine. 5,10-Methylenetetrahydrofolate + Glycine + H2O <=> Tetrahydrofolate + L-Serine (R00945, EC 2.1.2.1). Catalysed by glycine hydroxymethyltransferase: GPZ88_08555.
* Glycine => Ammonia. Glycine + Tetrahydrofolate + NAD+ <=> 5,10-Methylenetetrahydrofolate + Ammonia + CO2 + NADH + H+ (R01221, EC 1.4.1.27). Catalysed by dihydrolipoyl dehydrogenase: lpdA (GPZ88_08605).
* Acetyl-CoA + Oxaloacetate <=> Citrate. Citrate + CoA <=> Acetyl-CoA + H2O + Oxaloacetate (R00351, EC 2.3.3.1). Catalysed by citrate synthase: GPZ88_07520.
* Citrate <=> cis-Aconitate. Citrate <=> cis-Aconitate + H2O (R01325, EC 4.2.1.3). Catalysed by aconitate hydratase: acnA (GPZ88_07515).
* cis-Aconitate <=> Isocitrate. Isocitrate <=> cis-Aconitate + H2O (R01900, EC 4.2.1.3). Catalysed by aconitate hydratase: acnA.
* L-Glutamate => L-Glutamine. ATP + L-Glutamate + Ammonia <=> ADP + Orthophosphate + L-Glutamine (R00253, EC 6.3.1.2). Catalysed by glutamine synthetase: glnA (GPZ88_03180).
* D-Glycerate => 2-Phospho-D-glycerate. D-Glycerate + ATP <=> 2-Phospho-D-glycerate + ADP (R08572, EC 2.7.1.165). Catalysed by glycerate 2-kinase: GPZ88_00930.

This pathway is Glyoxylate and dicarboxylate metabolism - Streptococcus ruminicola.
KEGG pathway srum00630
Class: Metabolism > Carbohydrate metabolism
